Mycolic acid biosynthesis - Actinoalloteichus fjordicus
KEGG pathway acad00074
Organism: Actinoalloteichus fjordicus (Prokaryotes > Bacteria > Actinomycetota > Actinoalloteichus)
Derived from the reference map by orthology, which does not show that the pathway is active here.
Class: Metabolism > Lipid metabolism

Reactions
- Acetyl-CoA => Malonyl-CoA. ATP + Acetyl-CoA + HCO3- <=> ADP + Orthophosphate + Malonyl-CoA (R00742, EC 6.4.1.2). Catalysed by acetyl-CoA/propionyl-CoA/long-chain acyl-CoA carboxylase, biotin carboxylase, biotin carboxyl carrier protein: UA74_26940.
- Malonyl-CoA + Acyl-carrier protein => Malonyl-[acyl-carrier protein]. Malonyl-CoA + Acyl-carrier protein <=> CoA + Malonyl-[acyl-carrier protein] (R01626, EC 2.3.1.39). Catalysed by [acyl-carrier-protein] S-malonyltransferase: UA74_05750, UA74_25415.
- Long-chain trans-2-enoyl-[acyl-carrier protein] => Long-chain acyl-[acyl-carrier protein]. Long-chain acyl-[acyl-carrier protein] + NAD+ <=> Long-chain trans-2-enoyl-[acyl-carrier protein] + NADH + H+ (R13261, EC 1.3.1.118). Catalysed by meromycolic acid enoyl-[acyl-carrier protein] reductase: UA74_11535.
- Very-long-chain trans-2-enoyl-[acyl-carrier protein] => Very-long-chain acyl-[acyl-carrier protein]. Very-long-chain acyl-[acyl-carrier protein] + NAD+ <=> Very-long-chain trans-2-enoyl-[acyl-carrier protein] + NADH + H+ (R13265, EC 1.3.1.118). Catalysed by meromycolic acid enoyl-[acyl-carrier protein] reductase: UA74_11535.
- Ultra-long-chain mono-unsaturated trans-2-enoyl-[acyl-carrier protein] => Ultra-long-chain mono-unsaturated acyl-[acyl-carrier protein]. Ultra-long-chain mono-unsaturated acyl-[acyl-carrier protein] + NAD+ <=> Ultra-long-chain mono-unsaturated trans-2-enoyl-[acyl-carrier protein] + NADH + H+ (R13269, EC 1.3.1.118). Catalysed by meromycolic acid enoyl-[acyl-carrier protein] reductase: UA74_11535.
- Ultra-long-chain di-unsaturated trans-2-enoyl-[acyl-carrier protein] => Ultra-long-chain di-unsaturated acyl-[acyl-carrier protein]. Ultra-long-chain di-unsaturated acyl-[acyl-carrier protein] + NAD+ <=> Ultra-long-chain di-unsaturated trans-2-enoyl-[acyl-carrier protein] + NADH + H+ (R13273, EC 1.3.1.118). Catalysed by meromycolic acid enoyl-[acyl-carrier protein] reductase: UA74_11535.
- Very-long-chain acyl-CoA => Very-long-chain alpha-carboxyacyl-CoA. ATP + Very-long-chain acyl-CoA + HCO3- <=> ADP + Orthophosphate + Very-long-chain alpha-carboxyacyl-CoA (R13256, EC 6.4.1.-). Catalysed by acetyl-CoA/propionyl-CoA/long-chain acyl-CoA carboxylase, biotin carboxylase, biotin carboxyl carrier protein: UA74_26940; propionyl-CoA/long-chain acyl-CoA carboxylase carboxyl transferase subunit: UA74_26865; acyl-CoA carboxylase epsilon subunit: UA74_26870.
- Apo-[acyl-carrier protein] => Acyl-carrier protein. CoA + Apo-[acyl-carrier protein] <=> Adenosine 3',5'-bisphosphate + Acyl-carrier protein (R01625, EC 2.7.8.7). Catalysed by holo-[acyl-carrier protein] synthase: UA74_27990; enterobactin synthetase component D / holo-[acyl-carrier protein] synthase: UA74_14440.

Other genes on the map
- UA74_05715: acyl carrier protein [K02078]
- UA74_25425: acyl carrier protein [K02078]
